IMP biosynthesis via de novo pathway in Bradyrhizobium nitroreducens

Class: Purine metabolism. Proteins placed by automatic annotation (unreviewed entries).

Sub-pathway: IMP from 5-formamido-1-(5-phospho-D-ribosyl)imidazole-4-carboxamide
Step 1 of 1: IMP cyclohydrolase (EC 3.5.4.10); phosphoribosylaminoimidazolecarboxamide formyltransferase (EC 2.1.2.3). Genes: purH (TSA1_04455, A0A2M6U6B4)
  IMP + H2O = 5-formamido-1-(5-phospho-D-ribosyl)imidazole-4-carboxamide [RHEA:18445]
  (6R)-10-formyltetrahydrofolate + 5-amino-1-(5-phospho-beta-D-ribosyl)imidazole-4-carboxamide = 5-formamido-1-(5-phospho-D-ribosyl)imidazole-4-carboxamide + (6S)-5,6,7,8-tetrahydrofolate [RHEA:22192]

Sub-pathway: N(1)-(5-phospho-D-ribosyl)glycinamide from 5-phospho-alpha-D-ribose 1-diphosphate
Step 1 of 2: amidophosphoribosyltransferase (EC 2.4.2.14). Genes: purF (TSA1_06400, A0A2M6U770)
  5-phospho-beta-D-ribosylamine + L-glutamate + diphosphate = 5-phospho-alpha-D-ribose 1-diphosphate + L-glutamine + H2O [RHEA:14905]
Step 2 of 2: phosphoribosylamine--glycine ligase (EC 6.3.4.13). Genes: purD (TSA1_11305, A0A2M6U9J9)
  5-phospho-beta-D-ribosylamine + glycine + ATP = N(1)-(5-phospho-beta-D-ribosyl)glycinamide + ADP + phosphate + H(+) [RHEA:17453]

Sub-pathway: N(2)-formyl-N(1)-(5-phospho-D-ribosyl)glycinamide from N(1)-(5-phospho-D-ribosyl)glycinamide (10-formyl THF route)
Step 1 of 1: phosphoribosylglycinamide formyltransferase 1 (EC 2.1.2.2). Genes: purN (TSA1_07135, A0A2M6U7G5)
  N(1)-(5-phospho-beta-D-ribosyl)glycinamide + (6R)-10-formyltetrahydrofolate = N(2)-formyl-N(1)-(5-phospho-beta-D-ribosyl)glycinamide + (6S)-5,6,7,8-tetrahydrofolate + H(+) [RHEA:15053]

Sub-pathway: 5-amino-1-(5-phospho-D-ribosyl)imidazole from N(2)-formyl-N(1)-(5-phospho-D-ribosyl)glycinamide
Step 1 of 2: phosphoribosylformylglycinamidine synthase (EC 6.3.5.3). Genes: purL (TSA1_12235, A0A2M6UA10), purS (TSA1_12200, A0A2M6UA34)
  N(2)-formyl-N(1)-(5-phospho-beta-D-ribosyl)glycinamide + L-glutamine + ATP + H2O = 2-formamido-N(1)-(5-O-phospho-beta-D-ribosyl)acetamidine + L-glutamate + ADP + phosphate + H(+) [RHEA:17129]
Step 1 of 2: phosphoribosylformylglycinamidine synthase (EC 6.3.5.3); glutaminase (EC 3.5.1.2). Genes: purQ (TSA1_12210, A0A2M6UA97)
  N(2)-formyl-N(1)-(5-phospho-beta-D-ribosyl)glycinamide + L-glutamine + ATP + H2O = 2-formamido-N(1)-(5-O-phospho-beta-D-ribosyl)acetamidine + L-glutamate + ADP + phosphate + H(+) [RHEA:17129]
  L-glutamine + H2O = L-glutamate + NH4(+) [RHEA:15889]
Step 2 of 2: phosphoribosylformylglycinamidine cyclo-ligase (EC 6.3.3.1). Genes: purM (TSA1_07140, A0A2M6U7U1)
  2-formamido-N(1)-(5-O-phospho-beta-D-ribosyl)acetamidine + ATP = 5-amino-1-(5-phospho-beta-D-ribosyl)imidazole + ADP + phosphate + H(+) [RHEA:23032]

Sub-pathway: 5-amino-1-(5-phospho-D-ribosyl)imidazole-4-carboxylate from 5-amino-1-(5-phospho-D-ribosyl)imidazole (N5-CAIR route)
Step 1 of 2: 5-(carboxyamino)imidazole ribonucleotide synthase (EC 6.3.4.18). Genes: purK (TSA1_28885, A0A2M6UI93)
  5-amino-1-(5-phospho-beta-D-ribosyl)imidazole + hydrogencarbonate + ATP = 5-carboxyamino-1-(5-phospho-D-ribosyl)imidazole + ADP + phosphate + 2 H(+) [RHEA:19317]
Step 2 of 2: 5-(carboxyamino)imidazole ribonucleotide mutase (EC 5.4.99.18). Genes: purE (TSA1_28890, A0A2M6UI80)
  5-carboxyamino-1-(5-phospho-D-ribosyl)imidazole + H(+) = 5-amino-1-(5-phospho-D-ribosyl)imidazole-4-carboxylate [RHEA:13193]

Sub-pathway: 5-amino-1-(5-phospho-D-ribosyl)imidazole-4-carboxamide from 5-amino-1-(5-phospho-D-ribosyl)imidazole-4-carboxylate
Step 1 of 2: phosphoribosylaminoimidazolesuccinocarboxamide synthase (EC 6.3.2.6). Genes: purC (TSA1_12195, A0A2M6UA57), purC (TSA1_23660, A0A2M6UFP3)
  5-amino-1-(5-phospho-D-ribosyl)imidazole-4-carboxylate + L-aspartate + ATP = (2S)-2-[5-amino-1-(5-phospho-beta-D-ribosyl)imidazole-4-carboxamido]succinate + ADP + phosphate + 2 H(+) [RHEA:22628]
Step 2 of 2: adenylosuccinate lyase (EC 4.3.2.2). Genes: TSA1_12370 (A0A2M6UA32)
  (2S)-2-[5-amino-1-(5-phospho-beta-D-ribosyl)imidazole-4-carboxamido]succinate = 5-amino-1-(5-phospho-beta-D-ribosyl)imidazole-4-carboxamide + fumarate [RHEA:23920]
  N(6)-(1,2-dicarboxyethyl)-AMP = fumarate + AMP [RHEA:16853]

Sub-pathway: formate from 10-formyl-5,6,7,8-tetrahydrofolate
Step 1 of 1: formyltetrahydrofolate deformylase (EC 3.5.1.10). Genes: purU (TSA1_16490, A0A2M6UC44)
  (6R)-10-formyltetrahydrofolate + H2O = (6S)-5,6,7,8-tetrahydrofolate + formate + H(+) [RHEA:19833]
